Biotin biosynthesis in Desmospora activa DSM 45169

Class: Cofactor biosynthesis. Proteins placed by automatic annotation (unreviewed entries).

Member: 8-amino-7-oxononanoate synthase (EC 2.3.1.47). Genes: C8J48_1498 (A0A2T4ZAI7)
  6-carboxyhexanoyl-[ACP] + L-alanine + H(+) = (8S)-8-amino-7-oxononanoate + holo-[ACP] + CO2 [RHEA:42288]
